EMBL GEMs Propionivibrio dicarboxylicus DSM 5885: Vitamins and Cofactor Biosynthesis
Organism: Propionivibrio dicarboxylicus DSM 5885
4 reactions and 4 genes.
The model file names no subsystems; reactions are grouped by the subsystem or pathway that their identifiers have in BiGG, VMH, KEGG or MetaCyc, so a group may be only a fragment of its pathway.

1. Acyl Carrier Protein Synthase (ACPS), EC 3.6.1.-
   CoA + H2O → 2 H+ + Pantetheine 4'-phosphate + Adenosine 3',5'-bisphosphate  (cytosol)
   Genes: WP_091936211.1

2. 2C-methyl-D-erythritol 2,4 cyclodiphosphate dehydratase (MECDPDH4)
   2-C-methyl-D-erythritol 2,4-cyclodiphosphate + H+ + Ferredoxin (reduced form 4:2) → 1-hydroxy-2-methyl-2-(E)-butenyl 4-diphosphate + H2O + Ferredoxin (oxidized form 4:2)  (cytosol)
   Genes: WP_091940314.1

3. Phosphopantothenate-cysteine ligase (PPNCL), EC 6.3.2.5
   D-4'-Phosphopantothenate + CTP + L-Cysteine → N-((R)-4-Phosphopantothenoyl)-L-cysteine + CDP + H+ + Phosphate  (cytosol)
   Genes: WP_091939495.1

4. Protoporphyrinogen oxidase (anaerobic, menaquinone) (PPPGO2)
   3 Menaquinone 8 + Protoporphyrinogen IX → 3 Menaquinol 8 + Protoporphyrin  (cytosol)
   Genes: WP_091937940.1

Genes: WP_091936211.1, WP_091940314.1, WP_091939495.1, WP_091937940.1